Lipoprotein biosynthesis (signal peptide cleavage) in Vannielia litorea

Class: Protein modification. Proteins placed by automatic annotation (unreviewed entries).

Other members. Genes: lspA (SAMN05444002_3208, A0A1N6HA35)
